2-deoxy-D-ribose 1-phosphate degradation in Methanobrevibacter ruminantium M1

Class: Carbohydrate degradation. Proteins placed by automatic annotation (unreviewed entries).

Sub-pathway: D-glyceraldehyde 3-phosphate and acetaldehyde from 2-deoxy-alpha-D-ribose 1-phosphate
Step 2 of 2: deoxyribose-phosphate aldolase (EC 4.1.2.4). Genes: deoC (mru_1685, D3DYY5)
  2-deoxy-D-ribose 5-phosphate = D-glyceraldehyde 3-phosphate + acetaldehyde [RHEA:12821]
